Target: Miso1
Organism: Rattus norvegicus (translated from human by orthology)
Evidence: text mining, prediction, high-throughput screens or automatic expansion of pathway diagrams; not curated as such by hand
Identifier: A0A0G2K3F1

Text-mined or predicted regulation:
- Transcription factors without a cited paper, each regulates transcription of Miso1: A0A8I5ZMQ8 [ENCODE-proximal, PAZAR, DoRothEA confidence D]; E2f4, Foxa1, Gata3, Hnf4a, Tfap2c [PAZAR, DoRothEA confidence D]